A KEGG organism pathway
Organism: Kosakonia styphnolobii (Prokaryotes > Bacteria > Enterobacteria > Kosakonia)
Derived from the reference map by orthology, which does not show that the pathway is active here.
Only part of this genome's gene assignments is listed here.

Interactions and regulation (reference wiring, genes placed by orthology):
  Orthophosphate is linked to pstC (relation type not given).
  L-Glutamine is linked to the complex of glnP + glnH (relation type not given).
  Orthophosphoric monoester is linked to the complex of phnC + phnD (relation type not given).
  Alkanesulfonate is linked to Q5705_19915 [ssuA] (relation type not given).
  Spermidine/Putrescine is linked to the complex of potA + potB + potC (relation type not given).
  L-Cystine is linked to tcyN (relation type not given).
  Lipoprotein is linked to lolC/lolE (relation type not given).
  Putrescine is linked to potH (relation type not given).
  Lipopolysaccharide is linked to lptG (relation type not given).
  D-Methionine is linked to metN (relation type not given).
  Pectate/D-Galacturonate is linked to Q5705_16890 [togM] (relation type not given).
  Oligopeptide is linked to oppF (relation type not given).
  Nickel(2+) is linked to nikA (relation type not given).
  Phospholipid is linked to the complex of mlaF + mlaC (relation type not given).
  Vitamin B12 is linked to btuC (relation type not given).
  Coelichelin/Fe-enterobactin is linked to fepC (relation type not given).
  Zinc cation is linked to the complex of znuC + znuB (relation type not given).
  L-Arabinose is linked to araH (relation type not given).
  D-Xylose is linked to xylF (relation type not given).
  D-Galactofuranose is linked to ytfQ (relation type not given).
  D-Rhamnose is linked to rhaS (relation type not given).

Genes:
  pstC (Q5705_06865): phosphate transport system permease protein [K02037]
  phnC (Q5705_17525): phosphonate transport system ATP-binding protein [K02041; EC 7.3.2.2]
  phnD (Q5705_17530): phosphonate transport system substrate-binding protein [K02044]
  mlaF (Q5705_13665): phospholipid/cholesterol/gamma-HCH transport system ATP-binding protein [K02065]
  metN (Q5705_12270): methionine ABC transporter ATP-binding protein MetN [K02071]
  btuC (Q5705_00895): vitamin B12 transport system permease protein [K06073]
  mlaC (Q5705_13680): phospholipid transport system substrate-binding protein [K07323]
  lolC (Q5705_00400): lipoprotein-releasing system permease protein [K09808]
  lolE (Q5705_00410): lipoprotein-releasing system permease protein [K09808]
  znuB (Q5705_15910): zinc transport system permease protein [K09816]
  znuC (Q5705_15905): zinc transport system ATP-binding protein [K09817; EC 7.2.2.20]
  tcyN (Q5705_16215): L-cystine transport system ATP-binding protein [K10010; EC 7.4.2.1]
  glnH (Q5705_07815): glutamine transport system substrate-binding protein [K10036]
  glnP (Q5705_07810): glutamine transport system permease protein [K10037]
  Q5705_16890: sugar ABC transporter permease [K10193]
  araH (Q5705_16120): L-arabinose transport system permease protein [K10538]
  xylF (Q5705_06005): D-xylose transport system substrate-binding protein [K10543]
  rhaS (Q5705_18600): rhamnose transport system substrate-binding protein [K10559]
  oppF (Q5705_18315): oligopeptide transport system ATP-binding protein [K10823]
  potC (Q5705_00445): spermidine/putrescine transport system permease protein [K11070]
  potB (Q5705_00450): spermidine/putrescine transport system permease protein [K11071]
  potA (Q5705_00455): spermidine/putrescine transport system ATP-binding protein [K11072; EC 7.6.2.11]
  potH (Q5705_08150): putrescine transport system permease protein [K11075]
  lptG (Q5705_10820): lipopolysaccharide export system permease protein [K11720]
  Q5705_19915: ABC transporter substrate-binding protein [K15553]
  nikA (Q5705_05585): nickel transport system substrate-binding protein [K15584]
  cydC (Q5705_08295): ATP-binding cassette, subfamily C, bacterial CydC [K16012]
  sapA (Q5705_02650): cationic peptide transport system substrate-binding protein [K19226]
  fepC (Q5705_10455): iron-siderophore transport system ATP-binding protein [K23188; EC 7.2.2.17, 7.2.2.-]
  ytfQ (Q5705_11090): galactofuranose transport system substrate-binding protein [K23508]

This pathway is ABC transporters - Kosakonia styphnolobii.
KEGG pathway ksy02010
Class: Environmental Information Processing > Membrane transport
